UMP biosynthesis via de novo pathway in Streptomyces albireticuli

Class: Pyrimidine metabolism. Proteins placed by automatic annotation (unreviewed entries).

Sub-pathway: (S)-dihydroorotate from bicarbonate
Step 1 of 3: carbamoyl-phosphate synthase (glutamine-hydrolyzing) (EC 6.3.5.5); glutaminase (EC 3.5.1.2). Genes: carA (CK936_11200, A0A2A2DBM9)
  hydrogencarbonate + L-glutamine + 2 ATP + H2O = carbamoyl phosphate + L-glutamate + 2 ADP + phosphate + 2 H(+) [RHEA:18633]
  L-glutamine + H2O = L-glutamate + NH4(+) [RHEA:15889]
Step 1 of 3: carbamoyl-phosphate synthase (glutamine-hydrolyzing) (EC 6.3.5.5); carbamoyl-phosphate synthase (ammonia) (EC 6.3.4.16). Genes: carB (CK936_11195, A0A2A2DBN3)
  hydrogencarbonate + L-glutamine + 2 ATP + H2O = carbamoyl phosphate + L-glutamate + 2 ADP + phosphate + 2 H(+) [RHEA:18633]
  hydrogencarbonate + NH4(+) + 2 ATP = carbamoyl phosphate + 2 ADP + phosphate + 2 H(+) [RHEA:18029]
Step 2 of 3: aspartate carbamoyltransferase (EC 2.1.3.2). Genes: pyrB (CK936_11215, A0A2A2DBW2)
  carbamoyl phosphate + L-aspartate = N-carbamoyl-L-aspartate + phosphate + H(+) [RHEA:20013]
Step 3 of 3: dihydroorotase (EC 3.5.2.3). Genes: pyrC (CK936_11210, A0A2A2DBS7)
  (S)-dihydroorotate + H2O = N-carbamoyl-L-aspartate + H(+) [RHEA:24296]

Sub-pathway: orotate from (S)-dihydroorotate (quinone route)
Step 1 of 1: dihydroorotate dehydrogenase (quinone) (EC 1.3.5.2). Genes: pyrD (CK936_11190, A0A2A2DBE5)
  (S)-dihydroorotate + a quinone = orotate + a quinol [RHEA:30187]

Sub-pathway: UMP from orotate
Step 1 of 2: orotate phosphoribosyltransferase (EC 2.4.2.10). Genes: pyrE (CK936_34765, A0A2A2CYW8)
  orotidine 5'-phosphate + diphosphate = orotate + 5-phospho-alpha-D-ribose 1-diphosphate [RHEA:10380]
Step 2 of 2: orotidine-5'-phosphate decarboxylase (EC 4.1.1.23). Genes: pyrF (CK936_11185, A0A2A2DBE0)
  orotidine 5'-phosphate + H(+) = UMP + CO2 [RHEA:11596]
